Pathway: Peptidoglycan biosynthesis - Roseimaritima ulvae
KEGG pathway rul00550
Organism: Roseimaritima ulvae (Prokaryotes > Bacteria > Planctomycetota > Roseimaritima)
Projected from a reference pathway through KEGG orthologs, so not all of it need apply to this organism.
Class: Metabolism > Glycan biosynthesis and metabolism

Reactions
- UDP-N-acetyl-3-(1-carboxyvinyl)-D-glucosamine => UDP-N-acetylmuramate. UDP-N-acetylmuramate + NAD+ <=> UDP-N-acetyl-3-(1-carboxyvinyl)-D-glucosamine + NADH + H+ (R03191, EC 1.3.1.98). Catalysed by UDP-N-acetylmuramate dehydrogenase: murB (UC8_04430).
- UDP-N-acetylmuramoyl-L-alanyl-D-glutamate => UDP-N-acetylmuramoyl-L-alanyl-gamma-D-glutamyl-meso-2,6-diaminopimelate. ATP + UDP-N-acetylmuramoyl-L-alanyl-D-glutamate + meso-2,6-Diaminoheptanedioate <=> ADP + Orthophosphate + UDP-N-acetylmuramoyl-L-alanyl-gamma-D-glutamyl-meso-2,6-diaminopimelate (R02788, EC 6.3.2.13). Catalysed by UDP-N-acetylmuramoyl-L-alanyl-D-glutamate--2,6-diaminopimelate ligase: UC8_46660.
- UDP-N-acetyl-3-(1-carboxyvinyl)-D-glucosamine => UDP-N-acetylmuramate. UDP-N-acetylmuramate + NADP+ <=> UDP-N-acetyl-3-(1-carboxyvinyl)-D-glucosamine + NADPH + H+ (R03192, EC 1.3.1.98). Catalysed by UDP-N-acetylmuramate dehydrogenase: murB.
- D-Alanine <=> D-Alanyl-D-alanine. ATP + 2 D-Alanine <=> ADP + Orthophosphate + D-Alanyl-D-alanine (R01150, EC 6.3.2.4). Catalysed by D-alanine-D-alanine ligase: UC8_08250.
- trans,trans-Farnesyl diphosphate => di-trans,poly-cis-Undecaprenyl diphosphate. trans,trans-Farnesyl diphosphate + 8 Isopentenyl diphosphate <=> di-trans,poly-cis-Undecaprenyl diphosphate + 8 Diphosphate (R06447, EC 2.5.1.31). Catalysed by undecaprenyl diphosphate synthase: UC8_47030.
- di-trans,poly-cis-Undecaprenyl diphosphate => di-trans,poly-cis-Undecaprenyl phosphate. di-trans,poly-cis-Undecaprenyl diphosphate + H2O <=> di-trans,poly-cis-Undecaprenyl phosphate + Orthophosphate (R05627, EC 3.6.1.27). Catalysed by undecaprenyl-diphosphatase: uppP (UC8_54020).
